MapMan bin: External stimuli response > pathogen > defense mechanisms > systemic acquired resistance (SAR) > pipecolic acid metabolism > cyclodeaminase (SARD4)
Species: Brassica rapa
Database: MapMan bin assignment (PLAZA 5.0)
Identifier: 26.9.3.1.5.2
Parent bin: External stimuli response > pathogen > defense mechanisms > systemic acquired resistance (SAR) > pipecolic acid metabolism

Genes assigned to this bin (1):
- BraA02t06223Z
